Malonyl-CoA biosynthesis in Caballeronia terrestris

Class: Lipid metabolism. Proteins placed by automatic annotation (unreviewed entries).

Sub-pathway: malonyl-CoA from acetyl-CoA
Step 1 of 1: biotin carboxylase (EC 6.3.4.14). Genes: AWB67_00597 (A0A158FGF3)
  N(6)-biotinyl-L-lysyl-[protein] + hydrogencarbonate + ATP = N(6)-carboxybiotinyl-L-lysyl-[protein] + ADP + phosphate + H(+) [RHEA:13501]
Step 1 of 1: acetyl-CoA carboxytransferase (EC 2.1.3.15). Genes: accD (AWB67_01207, A0A158GA19), accA (AWB67_03230, A0A158J1Z0)
  N(6)-carboxybiotinyl-L-lysyl-[protein] + acetyl-CoA = N(6)-biotinyl-L-lysyl-[protein] + malonyl-CoA [RHEA:54728]
